Regulon: Tp5g34640 targets
Species: Thellungiella parvula
Database: PlantRegMap
Method: promoter scan with the factor's binding motif, no further support

Genes with the motif in their promoter (125):
Tp1g01250, Tp1g01940, Tp1g04090, Tp1g04260, Tp1g05480, Tp1g08730, Tp1g09940, Tp1g12610, Tp1g16720, Tp1g18770, Tp1g18780, Tp1g19110, Tp1g21020, Tp1g21960, Tp1g22660, Tp1g24950, Tp1g26240, Tp1g27620, Tp1g27970, Tp1g32720, Tp1g37700, Tp2g00610, Tp2g04020, Tp2g04400, Tp2g05600,
Tp2g07820, Tp2g08500, Tp2g10840, Tp2g11360, Tp2g11420, Tp2g15840, Tp2g17870, Tp2g22060, Tp2g22850, Tp2g23000, Tp2g24710, Tp2g26470, Tp2g26850, Tp2g27290, Tp2g30400, Tp3g00100, Tp3g08990, Tp3g09540, Tp3g09560, Tp3g10440, Tp3g12820, Tp3g13190, Tp3g14270, Tp3g16870, Tp3g17320,
Tp3g19180, Tp3g23340, Tp3g33050, Tp3g33060, Tp4g02750, Tp4g03670, Tp4g05030, Tp4g05930, Tp4g08910, Tp4g12470, Tp4g12710, Tp4g17610, Tp4g21400, Tp4g22190, Tp4g23600, Tp4g24870, Tp4g25010, Tp4g25680, Tp4g29930, Tp5g02800, Tp5g03370, Tp5g05240, Tp5g05250, Tp5g05650, Tp5g05870,
Tp5g06020, Tp5g07460, Tp5g14530, Tp5g18280, Tp5g21750, Tp5g26310, Tp5g27770, Tp5g35070, Tp6g01340, Tp6g03650, Tp6g05510, Tp6g07440, Tp6g09710, Tp6g11650, Tp6g12360, Tp6g13450, Tp6g13490, Tp6g17400, Tp6g19260, Tp6g21970, Tp6g22500, Tp6g26940, Tp6g29860, Tp6g30840, Tp6g30860,
Tp6g34860, Tp6g36140, Tp6g38760, Tp6g38810, Tp7g00520, Tp7g01340, Tp7g10910, Tp7g12720, Tp7g15100, Tp7g17660, Tp7g18320, Tp7g20810, Tp7g21730, Tp7g22230, Tp7g23760, Tp7g23870, Tp7g25380, Tp7g25690, Tp7g29910, Tp7g29920, Tp7g30740, Tp7g32220, Tp7g32230, Tp7g36080, Tp7g37430
